Glutathione metabolism in Fodinibius roseus

Class: Sulfur metabolism. Proteins placed by automatic annotation (unreviewed entries).

Member: glutathione gamma-glutamate hydrolase (EC 3.4.19.13); gamma-glutamyltransferase (EC 2.3.2.2). Genes: SAMN05443144_104140 (A0A1M4XJX5)
  glutathione + H2O = L-cysteinylglycine + L-glutamate [RHEA:28807]
  an S-substituted glutathione + H2O = an S-substituted L-cysteinylglycine + L-glutamate [RHEA:59468]
  an N-terminal (5-L-glutamyl)-[peptide] + an alpha-amino acid = 5-L-glutamyl amino acid + an N-terminal L-alpha-aminoacyl-[peptide] [RHEA:23904]
